Carbohydrates and related molecules in Enterococcus hermanniensis DSM 17122
Subsystem of EMBL GEMs Enterococcus hermanniensis DSM 17122, a genome-scale metabolic model of Enterococcus hermanniensis DSM 17122. It holds 9 reactions and 7 genes.
The model file names no subsystems; reactions are grouped by the subsystem or pathway that their identifiers have in BiGG, VMH, KEGG or MetaCyc, so a group may be only a fragment of its pathway.

- L-Arabinose + H+ + NADPH <=> NADP+ + L Arabinitol in the cytosol. Arabinose reductase (EC 1.1.1.2, 1.1.1.21), encoded by WP_071858475.1.
- H2O + Cellobiose => 2 D-Glucose in the extracellular space. Beta glucosidase  cellobiose (EC 3.2.1.21, 3.2.1.74), encoded by WP_071856767.1.
- H2O + Alpha Methyl D glucoside => D-Glucose + Methanol in the extracellular space. Beta glucosidase  methyl alpha D glucoside (EC 3.2.1.21), encoded by WP_071856767.1.
- H2O + Beta Methylglucoside => D-Glucose + Methanol in the extracellular space. Beta glucosidase (EC 3.2.1.21), encoded by WP_071856767.1.
- 2 Glyoxylate + H+ => CO2 + 2 Hydroxy 3 oxopropanoate in the cytosol. Glyoxalate carboligase (EC 4.1.1.47), encoded by WP_071858430.1.
- (R)-Glycerate + NAD+ <=> H+ + NADH + 2 Hydroxy 3 oxopropanoate in the cytosol. 2 hydroxy 3 oxopropionate reductase  NAD (EC 1.1.1, 1.1.1.60), encoded by WP_071858257.1.
- 2 H2O + Dextrin => 2 D-Glucose in the cytosol. Maltodextrin glucosidase  dextrin, encoded by WP_071857353.1.
- Beta D glucose 6 phosphate <=> Beta D Glucose 1 phosphate in the cytosol. B phosphoglucomutase (EC 5.4.2.6), encoded by WP_071857689.1.
- H2O + Salicin 6-phosphate => D-Glucose 6-phosphate + 2 Hydroxymethyl phenol in the cytosol. Salicin 6 phosphate glucohydrolase (EC 3.2.1.86), encoded by WP_071856768.1.